# Cytoskeleton in muscle cells - Pteronotus mesoamericanus (Parnell's mustached bat)
KEGG pathway ppam04820
Organism: Pteronotus mesoamericanus (Parnell's mustached bat) (Eukaryotes > Animals > Mammals > Chiroptera)
The steps and any description are KEGG's general ones. This genome's genes are matched to them by orthology.
Class: Cellular Processes > Cell motility

[Genes]
  AMPD1 (129063937): AMP deaminase 1 isoform X1 [K01490; EC 3.5.4.6]
  AMPD2 (129063954): AMP deaminase 2 isoform X1 [K01490; EC 3.5.4.6]
  AMPD3 (129078158): AMP deaminase 3 [K01490; EC 3.5.4.6]
  129062260: sodium/potassium-transporting ATPase subunit alpha-2 isoform X1 [K01539; EC 7.2.2.13]
  129062319: sodium/potassium-transporting ATPase subunit alpha-4 isoform X1 [K01539; EC 7.2.2.13]
  ATP1A1 (129063843): sodium/potassium-transporting ATPase subunit alpha-1 [K01539; EC 7.2.2.13]
  ATP1A3 (129075409): sodium/potassium-transporting ATPase subunit alpha-3 [K01539; EC 7.2.2.13]
  ATP1B4 (129065423): protein ATP1B4 isoform X1 [K01540]
  ATP1B2 (129072291): sodium/potassium-transporting ATPase subunit beta-2 [K01540]
  ATP1B1 (129082056): sodium/potassium-transporting ATPase subunit beta-1 [K01540]
  ATP1B3 (129087864): sodium/potassium-transporting ATPase subunit beta-3 [K01540]
  ENO3 (129072349): beta-enolase isoform X1 [K01689; EC 4.2.1.11]
  ENO1 (129075683): alpha-enolase [K01689; EC 4.2.1.11]
  129076154: LOW QUALITY PROTEIN: alpha-enolase-like [K01689; EC 4.2.1.11]
  ENO2 (129085052): gamma-enolase [K01689; EC 4.2.1.11]
  129085057: gamma-enolase [K01689; EC 4.2.1.11]
  FMN2 (129073043): formin 2 [K02184]
  DAAM1 (129065994): disheveled-associated activator of morphogenesis 1 isoform X1 [K04512]
  DAAM2 (129067437): disheveled-associated activator of morphogenesis 2 isoform X1 [K04512]
  THBS3 (129062329): thrombospondin-3 [K04659]
  THBS4 (129074648): thrombospondin-4 [K04659]
  COMP (129074855): cartilage oligomeric matrix protein isoform X1 [K04659]
  THBS2 (129087898): thrombospondin-2 [K04659]
  DCN (129075943): decorin [K04660]
  LAMA2 (129067768): laminin subunit alpha-2 [K05637]
  LAMA1 (129081686): laminin subunit alpha-1 [K05637]
  ACTB (129069129): actin, cytoplasmic 1 [K05692]
  ACTG1 (129086550): actin, cytoplasmic 2 [K05692]
  VCL (129069862): vinculin isoform X1 [K05700]
  FN1 (129080366): fibronectin isoform X1 [K05717]
  ITGB1 (129077762): integrin beta-1 isoform X1 [K05719]
  MYL1 (129080380): myosin light chain 1 [K05738]
  DIAPH1 (129066596): protein diaphanous homolog 1 [K05740]
  DIAPH2 (129082219): protein diaphanous homolog 2 isoform X1 [K05741]
  DIAPH3 (129080902): protein diaphanous homolog 3 isoform X1 [K05745]
  TNNC1 (129088521): troponin C, slow skeletal and cardiac muscles [K05865]
  SPTAN1 (129079226): spectrin alpha chain, non-erythrocytic 1 isoform X1 [K06114]
  SPTBN5 (129064046): spectrin beta, non-erythrocytic 1/4/5 [K06115]
  SPTBN1 (129072053): spectrin beta, non-erythrocytic 1/4/5 [K06115]
  SPTBN4 (129076636): spectrin beta, non-erythrocytic 1/4/5 [K06115]
  COL1A2 (129062886): collagen alpha-2(I) chain [K06236]
  COL1A1 (129080225): collagen alpha-1(I) chain [K06236]
  COL4A2 (129071213): collagen alpha-2(IV) chain [K06237]
  COL4A1 (129071214): collagen alpha-1(IV) chain [K06237]
  COL4A5 (129076186): collagen alpha-5(IV) chain [K06237]
  129076222: LOW QUALITY PROTEIN: collagen alpha-6(IV) chain-like [K06237]
  COL4A3 (129080301): collagen alpha-3(IV) chain [K06237]
  COL4A4 (129080303): collagen alpha-4(IV) chain [K06237]
  COL6A3 (129068799): collagen alpha-3(VI) chain [K06238]
  COL6A1 (129075246): collagen alpha-1(VI) chain [K06238]
  COL6A2 (129075254): collagen alpha-2(VI) chain isoform X1 [K06238]
  129087914: LOW QUALITY PROTEIN: collagen alpha-4(VI) chain-like [K06238]
  COL6A5 (129088374): collagen alpha-5(VI) chain [K06238]
  COL6A6 (129088409): collagen alpha-6(VI) chain [K06238]
  AGRN (129078709): agrin [K06254]
  HSPG2 (129069152): basement membrane-specific heparan sulfate proteoglycan core protein [K06255]
  SDC1 (129067432): syndecan-1 [K06257]
  DAG1 (129087686): dystroglycan 1 [K06265]
  TLN2 (129064198): talin-2 [K06271]
  TLN1 (129079428): talin-1 isoform X1 [K06271]
  ZYX (129063036): zyxin [K06273]
  ITGA2B (129086601): integrin alpha-IIb [K06476]
  ITGA1 (129071984): integrin alpha-1 [K06480]
  ITGA2 (129071985): integrin alpha-2 [K06481]
  ITGA3 (129080131): integrin alpha-3 isoform X1 [K06482]
  ITGA4 (129061652): integrin alpha-4 isoform X1 [K06483]
  ITGA5 (129084791): integrin alpha-5 [K06484]
  ITGA6 (129061843): integrin alpha-6 isoform X1 [K06485]
  ITGAV (129061828): integrin alpha-V isoform X1 [K06487]
  ITGB3 (129071582): integrin beta-3 isoform X1 [K06493]
  ITGB4 (129086641): integrin beta-4 isoform X1 [K06525]
  ITGA7 (129084786): integrin alpha-7 isoform X1 [K06583]
  ITGA8 (129086739): integrin alpha-8 [K06584]
  ITGA9 (129088223): integrin alpha-9 [K06585]
  ITGA10 (129062200): integrin alpha-10 isoform X1 [K06586]
  ITGA11 (129063240): integrin alpha-11 [K06587]
  ITGB5 (129071820): integrin beta-5 isoform X1 [K06588]
  ITGB6 (129061630): integrin beta-6 isoform X1 [K06589]
  ITGB7 (129084815): integrin beta-7 [K06590]
  ITGB8 (129063424): integrin beta-8 [K06591]
  VCAN (129074662): versican core protein isoform X1 [K06793]
  FBN1 (129064268): fibrillin-1 [K06825]
  NID2 (129066036): nidogen (entactin) [K06826]
  NID1 (129072101): nidogen (entactin) [K06826]
  DSG2 (129078660): desmoglein 2 [K07597]
  129078659: desmocollin-2-like isoform X1 [K07601]
  VIM (129086544): vimentin [K07606]
  DES (129080323): desmin [K07610]
  LMNB2 (129081375): LOW QUALITY PROTEIN: lamin-B2 [K07611]
  LMNB1 (129083475): lamin-B1 [K07611]
  BGN (129074352): biglycan [K08118]
  COL9A1 (129067564): collagen alpha-1(IX) chain [K08131]
  COL9A2 (129069072): collagen alpha-2(IX) chain [K08131]
  COL9A3 (129073878): collagen alpha-3(IX) chain [K08131]
  CAPN3 (129064324): calpain-3 isoform X1 [K08573; EC 3.4.22.54]
  ANK2 (129062667): ankyrin-2 isoform X1 [K09255]
  ANK3 (129069963): ankyrin-3 isoform X1 [K09259]
  TPM3 (129062248): tropomyosin alpha-3 chain isoform X1 [K09290]
  129069818: LOW QUALITY PROTEIN: tropomyosin alpha-3 chain-like [K09290]
  CSRP1 (129072935): cysteine and glycine-rich protein [K09377]
  CSRP2 (129075906): cysteine and glycine-rich protein [K09377]
  CSRP3 (129080752): cysteine and glycine-rich protein [K09377]
  JUP (129086957): junction plakoglobin [K10056]
  MYL2 (129087184): myosin regulatory light chain 2, ventricular/cardiac muscle isoform [K10351]
  MYH9 (129071335): myosin-9 isoform X1 [K10352]
  MYH10 (129072270): myosin-10 isoform X1 [K10352]
  MYH14 (129082952): myosin-14 [K10352]
  MYH11 (129083711): myosin-11 isoform X1 [K10352]
  ACTA1 (129073045): actin, alpha skeletal muscle [K10354]
  CAPZA2 (129063281): F-actin-capping protein subunit alpha-2 [K10364]
  CAPZA1 (129063901): F-actin-capping protein subunit alpha-1 [K10364]
  CAPZA3 (129084711): F-actin-capping protein subunit alpha-3 [K10364]
  CAPZB (129069134): F-actin-capping protein subunit beta isoform X1 [K10365]
  DMD (129065278): dystrophin [K10366]
  TMOD4 (129062427): tropomodulin [K10370]
  TMOD3 (129064245): tropomodulin [K10370]
  TMOD2 (129064246): tropomodulin [K10370]
  TMOD1 (129079407): tropomodulin [K10370]
  129072941: troponin I, slow skeletal muscle-like [K10371]
  TNNT1 (129082458): troponin T, slow skeletal muscle [K10372]
  TPM1 (129064196): tropomyosin alpha-1 chain isoform X1 [K10373]
  TPM2 (129079432): tropomyosin beta chain isoform X1 [K10374]
  129083659: tropomyosin beta chain-like [K10374]
  TPM4 (129074943): tropomyosin alpha-4 chain isoform X1 [K10375]
  DSP (129085525): desmoplakin isoform X1 [K10381]
  PLEC (129084369): plectin [K10388]
  TRIM54 (129066898): tripartite motif-containing protein 54 [K10653]
  TRIM55 (129084175): tripartite motif-containing protein 55 [K10654]
  TRIM63 (129069199): tripartite motif-containing protein 63 [K10655; EC 2.3.2.27]
  TNNC2 (129070662): troponin C, skeletal muscle [K12042]
  TNNI2 (129068500): troponin I, fast skeletal muscle [K12043]
  TNNI3 (129082456): troponin I, cardiac muscle [K12044]
  TNNT2 (129072860): LOW QUALITY PROTEIN: troponin T, cardiac muscle [K12045]
  TNNT3 (129068495): troponin T, fast skeletal muscle [K12046]
  ACTC1 (129064378): actin, alpha cardiac muscle 1 [K12314]
  ACTG2 (129086830): actin, gamma-enteric smooth muscle isoform X1 [K12315]
  MYBPC1 (129071383): myosin-binding protein C, slow-type [K12557]
  MYBPC2 (129082953): myosin-binding protein C, fast-type [K12558]
  SGCD (129066516): delta-sarcoglycan [K12563]
  SGCG (129080965): gamma-sarcoglycan [K12564]
  SGCA (129080136): alpha-sarcoglycan [K12565]
  SGCB (129077628): beta-sarcoglycan [K12566]
  MYBPC3 (129081470): myosin-binding protein C, cardiac-type [K12568]
  EMD (129074342): emerin [K12569]
  LMNA (129062398): lamin isoform X1 [K12641]
  PKP2 (129084937): plakophilin 2 [K12642]
  MYL3 (129087771): myosin light chain 3 [K12749]
  MYL4 (129071525): myosin light chain 4 [K12750]
  MYL7 (129068868): myosin regulatory light chain 2, atrial isoform [K12754]
  MYL9 (129070464): myosin regulatory light polypeptide 9 [K12755]
  129083566: myosin regulatory light polypeptide 9-like isoform X1 [K12755]
  MYL11 (129078047): myosin regulatory light chain 11 [K12758]
  129065708: four and a half LIM domains protein 1 [K14365]
  FHL1 (129074321): four and a half LIM domains protein 1 isoform X1 [K14365]
  FHL2 (129080409): four and a half LIM domains protein 2 [K14380]
  SDC2 (129084226): syndecan-2 [K16336]
  129085572: syndecan 2 [K16336]
  SDC3 (129069248): syndecan 3 [K16337]
  SDC4 (129070670): syndecan-4 [K16338]
  THBS1 (129064365): thrombospondin-1 [K16857]
  FBLN2 (129071773): fibulin-2 isoform X1 [K17307]
  FBLN1 (129077913): fibulin-1 [K17307]
  OBSCN (129079082): obscurin-RhoGEF [K17531; EC 2.7.11.1]
  129074142: myosin-6 isoform X1 [K17751]
  NEB (129061957): nebulin isoform X1 [K18267]
  SYNE1 (129067859): nesprin-1 [K19326]
  SYNE2 (129065970): nesprin-2 [K19346]
  SUN1 (129071113): SUN domain-containing protein 1/2 [K19347]
  SUN2 (129077826): SUN domain-containing protein 1/2 [K19347]
  LBR (129073002): Delta14-sterol reductase (lamin-B receptor) [K19532; EC 1.3.1.70]
  COL3A1 (129061651): collagen alpha-1(III) chain [K19720]
  COL5A3 (129061509): collagen alpha-3(V) chain [K19721]
  COL5A2 (129061864): collagen alpha-2(V) chain [K19721]
  COL11A1 (129063949): collagen alpha-1(XI) chain isoform X1 [K19721]
  COL24A1 (129065653): LOW QUALITY PROTEIN: collagen alpha-1(XXIV) chain [K19721]
  COL11A2 (129067358): collagen alpha-2(XI) chain isoform X1 [K19721]
  COL27A1 (129079328): collagen alpha-1(XXVII) chain isoform X1 [K19721]
  COL5A1 (129079540): collagen alpha-1(V) chain [K19721]
  PDLIM7 (129066468): PDZ and LIM domain protein 5/6/7 [K19867]
  LDB3 (129076291): PDZ and LIM domain protein 5/6/7 [K19867]
  PDLIM5 (129085346): PDZ and LIM domain protein 5/6/7 [K19867]
  MYOT (129066661): myotilin [K19875]
  TCAP (129087057): telethonin [K19879]
  ACTN3 (129068556): alpha-actinin-3 [K21073]
  ACTN2 (129079479): alpha-actinin-2 [K21073]
  ANKRD1 (129070007): ankyrin repeat domain-containing protein 1 [K21433]
  ANKRD23 (129080545): ankyrin repeat domain-containing protein 23 [K21438]
  SYNE3 (129065793): nesprin-3 [K21761]
  MYPN (129069934): myopalladin [K22028]
  LMOD2 (129063041): leiomodin [K22030]
  LMOD1 (129072912): leiomodin [K22030]
  LMOD3 (129087943): leiomodin [K22030]
  SSPN (129084966): sarcospan [K22194]
  FBN3 (129078564): fibrillin-3 [K23342]
  FBN2 (129083857): fibrillin-2 [K23342]
  PDLIM3 (129064880): PDZ and LIM domain protein 1/2/3/4 [K23353]
  PDLIM4 (129066445): PDZ and LIM domain protein 1/2/3/4 [K23353]
  PDLIM2 (129074885): PDZ and LIM domain protein 1/2/3/4 [K23353]
  PDLIM1 (129077062): PDZ and LIM domain protein 1/2/3/4 [K23353]
  129080113: PDZ and LIM domain protein 1/2/3/4 [K23353]
  129082200: PDZ and LIM domain protein 1/2/3/4 [K23353]
  SPTBN2 (129068544): spectrin beta chain, non-erythrocytic 2 isoform X1 [K23932]
  FMNL2 (129061688): formic-like protein [K23957]
  FMNL3 (129084862): formic-like protein [K23957]
  FMNL1 (129086450): formic-like protein [K23957]
  INF2 (129066176): inverted formin-2 [K23958]
  SNTA1 (129070768): alpha-syntrophin [K24063]
  SNTB2 (129075240): beta-syntrophin [K24064]
  SNTB1 (129084302): beta-syntrophin [K24064]
  SYNPO2 (129062604): synaptopodin-2 [K24066]
  129068732: myosin-13 [K24220]
  MYH7B (129070747): myosin-7B [K24220]
  FHL3 (129069324): four and a half LIM domains protein 3 [K24414]
  NRAP (129077187): nebulin-related-anchoring protein [K24421]
  MYBPHL (129063911): myosin-binding protein H [K24494]
  MYBPH (129072916): myosin-binding protein H [K24494]
  MYOM2 (129064910): myomesin [K24495]
  MYOM3 (129069177): myomesin [K24495]
  MYOM1 (129078614): myomesin [K24495]
  NEBL (129086424): nebulette [K25865]
  DTNA (129078669): dystrobrevin alpha [K26998]
  SGCE (129062956): epsilon-sarcoglycan [K27061]
  SGCZ (129064692): zeta-sarcoglycan [K27062]
  XIRP2 (129061686): xin actin-binding repeat-containing protein [K27381]
  XIRP1 (129087953): xin actin-binding repeat-containing protein [K27381]
  CKM (129082856): creatine kinase M-type [K27382; EC 2.7.3.2]
  FLNC (129062788): filamin-C [K27393]
  TMEM43 (129088505): transmembrane protein 43 [K27488]
